# Phenylalanine metabolism - Burkholderia contaminans
KEGG pathway bcon00360
Organism: Burkholderia contaminans (Prokaryotes > Bacteria > Betaproteobacteria > Burkholderia)
Genes are placed on KEGG's reference pathway by orthology. The organism may not use every step.
Class: Metabolism > Amino acid metabolism

Trans-cinnamate degradation, trans-cinnamate => acetyl-CoA (module M00545, complete in this genome)
1. trans-Cinnamate => cis-3-(3-Carboxyethenyl)-3,5-cyclohexadiene-1,2-diol. trans-Cinnamate + Oxygen + NADH + H+ <=> cis-3-(3-Carboxyethenyl)-3,5-cyclohexadiene-1,2-diol + NAD+ (R06783, EC 1.14.12.19). Catalysed by 3-phenylpropionate/trans-cinnamate dioxygenase ferredoxin reductase component: NL30_26495, NL30_02850; 3-phenylpropionate/trans-cinnamate dioxygenase ferredoxin component: NL30_02790, NL30_26500.
2. cis-3-(3-Carboxyethenyl)-3,5-cyclohexadiene-1,2-diol => trans-2,3-Dihydroxycinnamate. Reaction R06785. No gene is listed for this step.
3. From the substrate of step 1: trans-Cinnamate => trans-3-Hydroxycinnamate. Reaction R06781. No gene is listed for this step.
4. trans-3-Hydroxycinnamate => trans-2,3-Dihydroxycinnamate. trans-3-Hydroxycinnamate + Oxygen + NADH + H+ <=> trans-2,3-Dihydroxycinnamate + H2O + NAD+ (R06787, EC 1.14.13.127). Catalysed by 3-(3-hydroxy-phenyl)propionate hydroxylase: NL30_11700, NL30_10610, NL30_35890.
5. trans-2,3-Dihydroxycinnamate => 2-Hydroxy-6-ketononatrienedioate. trans-2,3-Dihydroxycinnamate + Oxygen <=> 2-Hydroxy-6-ketononatrienedioate (R06788, EC 1.13.11.16). Catalysed by 2,3-dihydroxyphenylpropionate 1,2-dioxygenase: mhpB (NL30_34145).
6. 2-Hydroxy-6-ketononatrienedioate => 2-Hydroxy-2,4-pentadienoate. 2-Hydroxy-6-ketononatrienedioate + H2O <=> 2-Hydroxy-2,4-pentadienoate + Fumarate (R06789, EC 3.7.1.14). Catalysed by 2-hydroxy-6-oxonona-2,4-dienedioate hydrolase: NL30_34170.
7. 2-Hydroxy-2,4-pentadienoate => 4-Hydroxy-2-oxopentanoate. 2-Hydroxy-2,4-pentadienoate + H2O <=> 4-Hydroxy-2-oxopentanoate (R02601, EC 4.2.1.80). Catalysed by 2-keto-4-pentenoate hydratase: NL30_34150.
8. 4-Hydroxy-2-oxopentanoate => Acetaldehyde. Acetaldehyde + Pyruvate <=> 4-Hydroxy-2-oxopentanoate (R00750, EC 4.1.3.39). Catalysed by 4-hydroxy 2-oxovalerate aldolase: NL30_34160.
9. Acetaldehyde <=> Acetyl-CoA. Acetaldehyde + CoA + NAD+ <=> Acetyl-CoA + NADH + H+ (R00228, EC 1.2.1.10). Catalysed by acetaldehyde dehydrogenase: NL30_34155.

Phenylacetate degradation, phenylaxetate => acetyl-CoA/succinyl-CoA (module M00878, partly present)
1. Phenylacetic acid => Phenylacetyl-CoA. ATP + Phenylacetic acid + CoA <=> AMP + Diphosphate + Phenylacetyl-CoA (R02539, EC 6.2.1.30). Catalysed by phenylacetate-CoA ligase: NL30_20440, NL30_03625.
2. Phenylacetyl-CoA => 2-(1,2-Epoxy-1,2-dihydrophenyl)acetyl-CoA. Phenylacetyl-CoA + Oxygen + NADPH + H+ <=> 2-(1,2-Epoxy-1,2-dihydrophenyl)acetyl-CoA + H2O + NADP+ (R09838, EC 1.14.13.149). Catalysed by ring-1,2-phenylacetyl-CoA epoxidase subunit PaaA: NL30_18210; ring-1,2-phenylacetyl-CoA epoxidase subunit PaaB: NL30_18215; ring-1,2-phenylacetyl-CoA epoxidase subunit PaaC: NL30_18220; ring-1,2-phenylacetyl-CoA epoxidase subunit PaaD: NL30_18225; ring-1,2-phenylacetyl-CoA epoxidase subunit PaaE: NL30_18230.
3. 2-(1,2-Epoxy-1,2-dihydrophenyl)acetyl-CoA <=> 2-Oxepin-2(3H)-ylideneacetyl-CoA (R09837, EC 5.3.3.18). Catalysed by 2-(1,2-epoxy-1,2-dihydrophenyl)acetyl-CoA isomerase: NL30_20450.
4. 2-Oxepin-2(3H)-ylideneacetyl-CoA => 3-Oxo-5,6-dehydrosuberyl-CoA semialdehyde. Reaction R09836. No gene is listed for this step.
5. 3-Oxo-5,6-dehydrosuberyl-CoA semialdehyde => 3-Oxo-5,6-dehydrosuberyl-CoA. Reaction R09820. No gene is listed for this step.
6. 3-Oxo-5,6-dehydrosuberyl-CoA => 5-Carboxy-2-pentenoyl-CoA. 3-Oxo-5,6-dehydrosuberyl-CoA + CoA <=> 5-Carboxy-2-pentenoyl-CoA + Acetyl-CoA (R09839, EC 2.3.1.223). Catalysed by 2-(1,2-epoxy-1,2-dihydrophenyl)acetyl-CoA isomerase: NL30_20450.
7. 5-Carboxy-2-pentenoyl-CoA => (3S)-3-Hydroxyadipyl-CoA. 5-Carboxy-2-pentenoyl-CoA + H2O <=> (3S)-3-Hydroxyadipyl-CoA (R06942, EC 4.2.1.17). Catalysed by enoyl-CoA hydratase: NL30_20465.
8. (3S)-3-Hydroxyadipyl-CoA => 3-Oxoadipyl-CoA. (3S)-3-Hydroxyadipyl-CoA + NAD+ <=> 3-Oxoadipyl-CoA + NADH + H+ (R06941, EC 1.1.1.157). Catalysed by 3-hydroxybutyryl-CoA dehydrogenase: NL30_03620, NL30_22570, NL30_31585.
9. 3-Oxoadipyl-CoA => Succinyl-CoA. Reaction R00829. No gene is listed for this step.

Further reactions
3-(2,3-Dihydroxyphenyl)propanoate => 2-Hydroxy-6-oxonona-2,4-diene-1,9-dioate. 3-(2,3-Dihydroxyphenyl)propanoate + Oxygen <=> 2-Hydroxy-6-oxonona-2,4-diene-1,9-dioate (R04376, EC 1.13.11.16). Catalysed by 2,3-dihydroxyphenylpropionate 1,2-dioxygenase: mhpB.
2-Hydroxy-6-oxonona-2,4-diene-1,9-dioate => Succinate + 2-Hydroxy-2,4-pentadienoate. 2-Hydroxy-2,4-pentadienoate + Succinate <=> 2-Hydroxy-6-oxonona-2,4-diene-1,9-dioate + H2O (R02603, EC 3.7.1.14). Catalysed by 2-hydroxy-6-oxonona-2,4-dienedioate hydrolase: NL30_34170.
3-(3-Hydroxyphenyl)propanoic acid => 3-(2,3-Dihydroxyphenyl)propanoate. 3-(3-Hydroxyphenyl)propanoic acid + Oxygen + NADH + H+ <=> 3-(2,3-Dihydroxyphenyl)propanoate + H2O + NAD+ (R06786, EC 1.14.13.127). Catalysed by 3-(3-hydroxy-phenyl)propionate hydroxylase: NL30_11700, NL30_10610, NL30_35890.
Phenylpropanoate => cis-3-(Carboxy-ethyl)-3,5-cyclo-hexadiene-1,2-diol. Phenylpropanoate + Oxygen + NADH + H+ <=> cis-3-(Carboxy-ethyl)-3,5-cyclo-hexadiene-1,2-diol + NAD+ (R06782, EC 1.14.12.19). Catalysed by 3-phenylpropionate/trans-cinnamate dioxygenase ferredoxin reductase component: NL30_26495, NL30_02850; 3-phenylpropionate/trans-cinnamate dioxygenase ferredoxin component: NL30_02790, NL30_26500.
Phenylacetyl-CoA => Phenylacetic acid. Phenylacetyl-CoA + H2O <=> Phenylacetic acid + CoA (R09840, EC 3.1.2.-). Catalysed by acyl-CoA thioesterase: NL30_20445.
Phenyllactate <=> Phenylpyruvate. Phenyllactate + NAD+ <=> Phenylpyruvate + NADH + H+ (R01370, EC 1.1.1.237). Catalysed by hydroxycarboxylate dehydrogenase B: NL30_16180, NL30_01730.
Phenylpyruvate <=> L-Phenylalanine. L-Phenylalanine + 2-Oxoglutarate <=> Phenylpyruvate + L-Glutamate (R00694, EC 2.6.1.57, 2.6.1.9). Catalysed by histidinol-phosphate aminotransferase: NL30_34725, NL30_19940, NL30_27120; aromatic-amino-acid transaminase: NL30_05210, NL30_25420, NL30_25735.
D-Phenylalanine => Phenylpyruvate. D-Phenylalanine + H2O + Quinone <=> Phenylpyruvate + Ammonia + Hydroquinone (R01374, EC 1.4.5.1). Catalysed by D-amino-acid dehydrogenase: NL30_19840, NL30_10335.
Phenylpyruvate => 2-Hydroxyphenylacetate. Phenylpyruvate + Oxygen <=> 2-Hydroxyphenylacetate + CO2 (R01372, EC 1.13.11.27). Catalysed by 4-hydroxyphenylpyruvate dioxygenase: NL30_05010, NL30_18255.
Phenylacetaldehyde <=> Phenylacetic acid. Phenylacetaldehyde + NAD+ + H2O <=> Phenylacetic acid + NADH + H+ (R02536, EC 1.2.1.39). Catalysed by phenylacetaldehyde dehydrogenase: NL30_02410, NL30_01075.
D-Phenylalanine <=> Phenylpyruvate. D-Phenylalanine + 2-Oxoglutarate <=> Phenylpyruvate + D-Glutamate (R01582, EC 2.6.1.21). Catalysed by D-alanine transaminase: NL30_27550.
2-Phenylacetamide => Phenylacetic acid. 2-Phenylacetamide + H2O <=> Phenylacetic acid + Ammonia (R02540, EC 3.5.1.4). Catalysed by amidase: NL30_18495, NL30_23060, NL30_05540, NL30_02900, NL30_26385, NL30_33905, NL30_22645.
L-Phenylalanine => N-Acetyl-L-phenylalanine. Acetyl-CoA + L-Phenylalanine <=> CoA + N-Acetyl-L-phenylalanine (R00693, EC 2.3.1.53). Catalysed by L-phenylalanine/L-methionine N-acetyltransferase: NL30_17470.
L-Phenylalanine => 2-Phenylacetamide. L-Phenylalanine + Oxygen <=> 2-Phenylacetamide + CO2 (R00698, EC 1.11.1.21). Catalysed by catalase-peroxidase: NL30_20490.
L-Phenylalanine => L-Tyrosine. Tetrahydrobiopterin + L-Phenylalanine + Oxygen <=> Dihydrobiopterin + L-Tyrosine + H2O (R01795, EC 1.14.16.1). Catalysed by phenylalanine-4-hydroxylase: NL30_19115.
Phenyllactate <=> Phenylpyruvate. Phenyllactate + NADP+ <=> Phenylpyruvate + NADPH + H+ (R01371, EC 1.1.1.237). Catalysed by hydroxycarboxylate dehydrogenase B: NL30_16180, NL30_01730.

Modules complete in this genome
Trans-cinnamate degradation, trans-cinnamate => acetyl-CoA (M00545)
